One subsystem of Chlorella Ohadii GEM (fayazsoleymani/c_ohadii_GEM), a genome-scale metabolic model of Chlorella ohadii: 3 reactions and 4 genes.

reaction | equation | compartment | EC | gene rule | PMID
10-formyltetrahydrofolate hydrolase;formyltetrahydrofolate deformylase | FORMYL-THF-GLU-N + H2O => H+ + THF-GLU-N + formate | mitochondrion | 3.5.1.10 | KAI7842471.1 | -
methenyltetrahydrofolate cyclohydrolase;methenyl tetrahydrofolate cyclohydrolase;5,10-methenyl-tetrahydropteroyl-[gamma-Glu] 5-hydrolase (decyclizing);5,10-methenyltetrahydrofolate 5-hydrolase (decyclizing) | H+ + FORMYL-THF-GLU-N => 5-10-METHENYL-THF-GLU-N + H2O | cytoplasm | - | KAI7838192.1 and KAI7845704.1 | -
methenyltetrahydrofolate cyclohydrolase;methenyl tetrahydrofolate cyclohydrolase;5,10-methenyl-tetrahydropteroyl-[gamma-Glu] 5-hydrolase (decyclizing);5,10-methenyltetrahydrofolate 5-hydrolase (decyclizing)_mitochondrion | FORMYL-THF-GLU-N + H+ => H2O + 5-10-METHENYL-THF-GLU-N | mitochondrion | - | KAI7845206.1 | -

Subsystem: purine nucleobases degradation I (anaerobic)